Carnitine metabolism in Mesorhizobium kowhaii

Class: Amine and polyamine metabolism. Proteins placed by automatic annotation (unreviewed entries).

Member: carnitine 3-dehydrogenase (EC 1.1.1.108). Genes: B5V02_15460 (A0A2W7C3H6)
  carnitine + NAD(+) = 3-dehydrocarnitine + NADH + H(+) [RHEA:19265]
